Organism: Citrullus lanatus subsp. vulgaris cv. Charleston Gray
Source: WatermelonCyc enzyme list, placed on PMN pathways by enzyme name (computationally predicted pathway/genome database)

Steps:
1. D-glucopyranose 6-phosphate => 1D-myo-inositol 3-monophosphate (EC 5.5.1.4)
   enzyme: inositol-3-phosphate synthase, encoded by CLCG07G009470, CLCG01G018950
2. 1D-myo-inositol 3-monophosphate + H2O => myo-inositol + phosphate (EC 3.1.3.25)
   no enzyme is linked to this step in the database

Genes (2): CLCG07G009470, CLCG01G018950

Pathway name: myo-inositol biosynthesis

Identifier: PWY-2301
Pathway class: Cyclitol Biosynthesis
Evidence in the reference record: computational

Summary (from the reference record of this pathway):
Inositol is the generic name for 1,2,3,4,5,6-cyclohexanehexol. Epimerization of the six hydroxyl groups results in nine stereoisomers. myo-Inositol is the physiologically most common tereoisomer and is abundantly (but not universally) distributed throughout much of the biological system. myo-Inositol is an essential polyol in eukaryotes, where its phospholipid derivative phosphatidylinositol (PI) is an important constituent of phospholipid membranes. PI is also cleaved by phospholipase C to generate inositol phosphate (IP) and diacyglycerol, both of which are central cell signalling molecules. In prokaryotes inositol is not as widely spread as in eukaryotes. While it is commonly found in archaebacteria, where its derivatives serve an important role in osmotic protection at high temperatures [PMID 12220406], it is absent (or present in very low amounts) from most eubacteria, with the exception of the Actinomycetales group, which includes the streptomycetes, corynebacteria and mycobacteria. In these organisms a phosphorylated inositol is an intermediate in the synthesis of a major thiol called mycothiol [PMID 11544359]. Mycothiol is important in maintaining the redox balance in the cell, in protection from oxidative stress, and in cysteine storage. In addition, the corynebacteria and mycobacteria produce several cell wall lipoglycans from PI. In these compounds the lipid moieties which are attached to the PI act as anchors in the cell envelope. PI-containing molecules have been shown to be essential for growth of the fast-growing species Mycobacterium smegmatis, as mutants lacking PI synthase are not viable [PMID 10889206]. In most other eubacteria inositol compounds (small soluble molecules or lipids) are undetected or represent very minor components. Earlier work found that various strains of Escherichia coli, Salmonella enterica enterica serovar Typhimurium and Pseudomonas sp. did not contain any PI [PMID 4552305, 844323]. Later work discovered readily measurable amounts of PI and PI synthase in Pseudomonas syringae, Pantoea agglomerans, and Ice+ strains of Escherichia coli (these are strains that promote ice-nucleation) [PMID 1848220]. However, phosphatidylinositol in these Escherichia coli strains represents less than 0.01% of total phospholipid in the cells [PMID 1848220]. In all myo-inositol-producing organisms studied to date myo-inositol is produced via dephosphorylation of L-myo-inositol 1-phosphate, which is generated from glucose 6-phosphate in a rate-limiting step by L-myo-inositol 1-phosphate synthase (MIPS).
